IMP biosynthesis via salvage pathway in Lentzea guizhouensis

Class: Purine metabolism. Proteins placed by automatic annotation (unreviewed entries).

Sub-pathway: IMP from hypoxanthine
Step 1 of 1: hypoxanthine phosphoribosyltransferase (EC 2.4.2.8). Genes: BBK82_12575 (A0A1B2HGC0)
  GMP + diphosphate = guanine + 5-phospho-alpha-D-ribose 1-diphosphate [RHEA:25424]
  IMP + diphosphate = hypoxanthine + 5-phospho-alpha-D-ribose 1-diphosphate [RHEA:17973]
